L-lysine biosynthesis via DAP pathway in Biostraticola tofi

Class: Amino-acid biosynthesis. Proteins placed by automatic annotation (unreviewed entries).

Sub-pathway: (S)-tetrahydrodipicolinate from L-aspartate
Step 1 of 4: aspartate kinase (EC 2.7.2.4). Genes: EDC52_11263 (A0A4R3YJT5)
  L-aspartate + ATP = 4-phospho-L-aspartate + ADP [RHEA:23776]
Step 1 of 4: aspartate kinase (EC 2.7.2.4); homoserine dehydrogenase (EC 1.1.1.3). Genes: EDC52_10916 (A0A4R3YMD2), EDC52_102428 (A0A4R3Z0I2)
  L-aspartate + ATP = 4-phospho-L-aspartate + ADP [RHEA:23776]
  L-homoserine + NAD(+) = L-aspartate 4-semialdehyde + NADH + H(+) [RHEA:15757]
  L-homoserine + NADP(+) = L-aspartate 4-semialdehyde + NADPH + H(+) [RHEA:15761]
Step 2 of 4: aspartate-semialdehyde dehydrogenase (EC 1.2.1.11). Genes: asd (EDC52_10873, A0A4R3YN06)
  L-aspartate 4-semialdehyde + phosphate + NADP(+) = 4-phospho-L-aspartate + NADPH + H(+) [RHEA:24284]
Step 3 of 4: 4-hydroxy-tetrahydrodipicolinate synthase (EC 4.3.3.7). Genes: dapA (EDC52_11461, A0A4R3YLL9)
  L-aspartate 4-semialdehyde + pyruvate = (2S,4S)-4-hydroxy-2,3,4,5-tetrahydrodipicolinate + H2O + H(+) [RHEA:34171]
Step 4 of 4: 4-hydroxy-tetrahydrodipicolinate reductase (EC 1.17.1.8). Genes: dapB (EDC52_102451, A0A4R3Z0I0)
  (S)-2,3,4,5-tetrahydrodipicolinate + NADP(+) + H2O = (2S,4S)-4-hydroxy-2,3,4,5-tetrahydrodipicolinate + NADPH + H(+) [RHEA:35331]
  (S)-2,3,4,5-tetrahydrodipicolinate + NAD(+) + H2O = (2S,4S)-4-hydroxy-2,3,4,5-tetrahydrodipicolinate + NADH + H(+) [RHEA:35323]

Sub-pathway: LL-2,6-diaminopimelate from (S)-tetrahydrodipicolinate (succinylase route)
Step 1 of 3: 2,3,4,5-tetrahydropyridine-2,6-dicarboxylate N-succinyltransferase (EC 2.3.1.117). Genes: dapD (EDC52_11135, A0A4R3YK81)
  (S)-2,3,4,5-tetrahydrodipicolinate + succinyl-CoA + H2O = (S)-2-succinylamino-6-oxoheptanedioate + CoA [RHEA:17325]
Step 2 of 3: succinyldiaminopimelate transaminase (EC 2.6.1.17); acetylornithine transaminase (EC 2.6.1.11). Genes: argD (EDC52_10824, A0A4R3YN30)
  N-succinyl-(2S,6S)-2,6-diaminopimelate + 2-oxoglutarate = (S)-2-succinylamino-6-oxoheptanedioate + L-glutamate [RHEA:11960]
  N(2)-acetyl-L-ornithine + 2-oxoglutarate = N-acetyl-L-glutamate 5-semialdehyde + L-glutamate [RHEA:18049]
Step 3 of 3: succinyl-diaminopimelate desuccinylase (EC 3.5.1.18). Genes: dapE (EDC52_11469, A0A4R3YIT9)
  N-succinyl-(2S,6S)-2,6-diaminopimelate + H2O = (2S,6S)-2,6-diaminopimelate + succinate [RHEA:22608]

Sub-pathway: DL-2,6-diaminopimelate from LL-2,6-diaminopimelate
Step 1 of 1: diaminopimelate epimerase (EC 5.1.1.7). Genes: dapF (EDC52_10892, A0A4V2W3Z9)
  (2S,6S)-2,6-diaminopimelate = meso-2,6-diaminopimelate [RHEA:15393]

Sub-pathway: L-lysine from DL-2,6-diaminopimelate
Step 1 of 1: diaminopimelate decarboxylase (EC 4.1.1.20). Genes: lysA (EDC52_11189, A0A4R3YK70)
  meso-2,6-diaminopimelate + H(+) = L-lysine + CO2 [RHEA:15101]
